Galactosylcyclitol biosynthesis

Organism: Fraxinus excelsior (European ash)
Source: Plant Reactome R-FEX-1119341; GO: carbohydrate derivative biosynthetic process (GO:1901137)

Inferred computationally, by protein orthology, from the curated rice pathway; names of forms and residue numbers follow that pathway's proteins.

Part of: Secondary metabolism

Steps (the source gives no order):

1. D-ononitol+galactinol->D-galactosylononitol+myo-inositol
Equation: D-ononitol + galactinol => D-galactosylononitol + myo-inositol
Location: cytosol
Where:
  galactinol = alpha-D-galactosyl-(1->3)-1D-myo-inositol

2. D-pinitol+galactinol->galactopinitol A+myo-inositol
Equation: D-pinitol + galactinol => galactopinitol A + myo-inositol
Location: cytosol
Enzyme or catalyst: galactosyltransferase family, hexosyltransferase activity (EC 2.4.1)
Where:
  galactosyltransferase family = any of Homologues of galactosyltransferase family protein (LOC_OS06G07905.1), Homologues of galactosyltransferase (LOC_OS02G35870.1), Homologues of galactosyltransferase family protein (LOC_OS08G03670.1)
  Homologues of galactosyltransferase family protein (LOC_OS06G07905.1) = any of FRAEX38873_v2_000328780, FRAEX38873_v2_000332940
  Homologues of galactosyltransferase (LOC_OS02G35870.1) = any of FRAEX38873_v2_000332000, FRAEX38873_v2_000342780, FRAEX38873_v2_000182270, FRAEX38873_v2_000005960, FRAEX38873_v2_000078030
  Homologues of galactosyltransferase family protein (LOC_OS08G03670.1) = any of FRAEX38873_v2_000384630, FRAEX38873_v2_000299320

Participating genes (9): FRAEX38873_v2_000005960, FRAEX38873_v2_000078030, FRAEX38873_v2_000182270, FRAEX38873_v2_000299320, FRAEX38873_v2_000328780, FRAEX38873_v2_000332000, FRAEX38873_v2_000332940, FRAEX38873_v2_000342780, FRAEX38873_v2_000384630